# Vesicle trafficking > Golgi-ER retrograde trafficking > vesicle tethering > COG tethering complex > component COG4

Organism: Schrenkiella parvula
Source: MapMan bin assignment (PLAZA 5.0)

Genes assigned to this bin (1):
- Sp6g01350

Identifier: 22.2.3.1.4
Parent bin: Vesicle trafficking > Golgi-ER retrograde trafficking > vesicle tethering > COG tethering complex
